1,6-anhydro-N-acetylmuramate degradation in Janthinobacterium violaceinigrum

Class: Amino-sugar metabolism. Proteins placed by automatic annotation (unreviewed entries).

Member: anhydro-N-acetylmuramic acid kinase (EC 2.7.1.170). Genes: anmK (GCN75_22090, A0A6I1HVI0)
  1,6-anhydro-N-acetyl-beta-muramate + ATP + H2O = N-acetyl-D-muramate 6-phosphate + ADP + H(+) [RHEA:24952]
Member: N-acetylmuramic acid 6-phosphate etherase (EC 4.2.1.126). Genes: murQ (GCN75_25245, A0A6I1HV89)
  N-acetyl-D-muramate 6-phosphate + H2O = N-acetyl-D-glucosamine 6-phosphate + (R)-lactate [RHEA:26410]
